Organism: Anaerococcus tetradius. Proteins placed by automatic annotation (unreviewed entries).

Member: glucose-1-phosphate adenylyltransferase (EC 2.7.7.27). Genes: glgC (HMPREF3200_01379, A0A133KDC6)
  alpha-D-glucose 1-phosphate + ATP + H(+) = ADP-alpha-D-glucose + diphosphate [RHEA:12120]
Member: starch synthase (EC 2.4.1.21). Genes: glgA (HMPREF3200_01377, A0A133KDI5)
  [(1->4)-alpha-D-glucosyl](n) + ADP-alpha-D-glucose = [(1->4)-alpha-D-glucosyl](n+1) + ADP + H(+) [RHEA:18189]
Other members. Genes: HMPREF3200_00380 (A0A133KHD4)

Pathway: glycogen biosynthesis (glycan biosynthesis) in Anaerococcus tetradius.
